7,8-dihydroneopterin triphosphate biosynthesis in Janibacter hoylei PVAS-1

Class: Cofactor biosynthesis. Proteins placed by automatic annotation (unreviewed entries).

Sub-pathway: 7,8-dihydroneopterin triphosphate from GTP
Step 1 of 1: GTP cyclohydrolase I (EC 3.5.4.16). Genes: folE (CWN80_04635, K1E474)
  GTP + H2O = 7,8-dihydroneopterin 3'-triphosphate + formate + H(+) [RHEA:17473]
